A KEGG organism pathway
Organism: Planococcus plakortidis (Prokaryotes > Bacteria > Bacilli > Planococcus)
Derived from the reference map by orthology, which does not show that the pathway is active here.

Reactions
Parathion => Paraoxon. Parathion + [Reduced NADPH---hemoprotein reductase] + Oxygen <=> Paraoxon + [Oxidized NADPH---hemoprotein reductase] + Sulfur + H2O (R05259, EC 1.14.14.1). Catalysed by cytochrome P450 / NADPH-cytochrome P450 reductase: BBI15_15485.
Benzamide => Benzoate. Benzamide + H2O <=> Benzoate + Ammonia (R05590, EC 3.5.1.4). Catalysed by amidase: BBI15_00440, BBI15_09475, BBI15_10980.

This pathway is Aminobenzoate degradation - Planococcus plakortidis.
KEGG pathway ppla00627
Class: Metabolism > Xenobiotics biodegradation and metabolism
